Organism: Maylandia zebra. Proteins placed by automatic annotation (unreviewed entries).

Member: dihydropyrimidine dehydrogenase (NADP(+)) (EC 1.3.1.2). Genes: ENSMZEG00005010698.1 (A0A3P9BWH1)
  5,6-dihydrothymine + NADP(+) = thymine + NADPH + H(+) [RHEA:58284]
  5,6-dihydrouracil + NADP(+) = uracil + NADPH + H(+) [RHEA:18093]

Pathway: beta-alanine biosynthesis (amino-acid biosynthesis) in Maylandia zebra.
